One subsystem of EMBL GEMs Labrenzia alba CECT 5095, a genome-scale metabolic model of Labrenzia alba CECT 5095: 5 reactions and 4 genes.
The model file names no subsystems; reactions are grouped by the subsystem or pathway that their identifiers have in BiGG, VMH, KEGG or MetaCyc, so a group may be only a fragment of its pathway.

1. Nicotinate-mononucleotide adenylyltransferase, EC 6.3.5.1
   ATP + Deamino-NAD+ + L-Glutamine + H2O -> AMP + L-Glutamate + H+ + Nicotinamide adenine dinucleotide + Diphosphate  (cytosol)
   Genes: WP_055119050.1

2. Nicotinamide ribonucleotide phosphohydrolase, EC 3.1.3.5
   H2O + NMN -> Phosphate + N Ribosylnicotinamide C11H15N2O5  (cytosol)
   Genes: WP_055112334.1 or ACO6TI_RS18340 [WP_055118497_1]

3. Purine nucleoside phosphorylase, EC 2.4.2.1
   Phosphate + N Ribosylnicotinamide C11H15N2O5 <-> H+ + Nicotinamide + Alpha-D-Ribose 1-phosphate  (cytosol)
   Genes: WP_055120086.1

4. Nucleotide phosphatase, EC 2.4.2.1
   H+ + Nicotinate + Alpha-D-Ribose 1-phosphate -> Phosphate + Nicotinate D-ribonucleoside  (cytosol)

5. Nicotinate D-ribonucleotide synthase (ATP), EC 2.7.1.173
   ATP + Nicotinate D-ribonucleoside -> ADP + H+ + Nicotinate D-ribonucleotide  (cytosol)
   Genes: WP_055112334.1 or ACO6TI_RS18340 [WP_055118497_1]

Genes: WP_055119050.1, WP_055112334.1, ACO6TI_RS18340, WP_055120086.1

Subsystem: NAD Metabolism